A KEGG organism pathway
Organism: Aquihabitans sp. G128 (Prokaryotes > Bacteria > Actinomycetota > Aquihabitans)
Derived from the reference map by orthology, which does not show that the pathway is active here.

[Genes]
* KSP35_00850: glycosyltransferase family 4 protein [K03208]
* KSP35_10500: undecaprenyl/decaprenyl-phosphate alpha-N-acetylglucosaminyl 1-phosphate transferase [K02851; EC 2.7.8.33, 2.7.8.35]
* KSP35_23385: MBOAT family protein [K19294]

Name of this pathway: Exopolysaccharide biosynthesis - Aquihabitans sp. G128
KEGG pathway aqz00543
Class: Metabolism > Glycan biosynthesis and metabolism
